RNA biosynthesis > transcriptional regulation > NF-Y transcription factor complex > component NF-YB
Musa acuminata, MapMan bin assignment (PLAZA 5.0)

Identifier: 15.5.49.2
Parent bin: RNA biosynthesis > transcriptional regulation > NF-Y transcription factor complex

Genes assigned to this bin (16):
Ma00_g03140, Ma02_g15510, Ma03_g04160, Ma04_g34420, Ma05_g17210, Ma05_g30750, Ma06_g04490, Ma06_g37360, Ma08_g05130, Ma08_g09840, Ma08_g15970, Ma08_g22650, Ma08_g28630, Ma09_g08900, Ma11_g05460, Ma11_g22950
